A KEGG organism pathway
Organism: Chondromyces crocatus (Prokaryotes > Bacteria > Myxococcota > Chondromyces)
Derived from the reference map by orthology, which does not show that the pathway is active here.

## Reactions
  (R)-2-Methylmalate <=> 2-Methylmaleate. (R)-2-Methylmalate <=> 2-Methylmaleate + H2O (R03896, EC 4.2.1.35). Catalysed by 3-isopropylmalate/(R)-2-methylmalate dehydratase large subunit: CMC5_003450.
  2-Methylmaleate <=> D-erythro-3-Methylmalate. 2-Methylmaleate + H2O <=> D-erythro-3-Methylmalate (R03898, EC 4.2.1.35). Catalysed by 3-isopropylmalate/(R)-2-methylmalate dehydratase large subunit: CMC5_003450.
  D-erythro-3-Methylmalate <=> 2-Oxobutanoate. 2-Oxobutanoate + CO2 + NADH + H+ <=> D-erythro-3-Methylmalate + NAD+ (R00994, EC 1.1.1.85). Catalysed by 3-isopropylmalate dehydrogenase: leuB (CMC5_005260).
  Pyruvate => Parapyruvate. Parapyruvate <=> 2 Pyruvate (R00008, EC 4.1.3.17). Catalysed by 4-hydroxy-4-methyl-2-oxoglutarate aldolase: CMC5_057490.
  Pyruvate => (S)-2-Acetolactate. (S)-2-Acetolactate + CO2 <=> 2 Pyruvate (R00226, EC 2.2.1.6). Catalysed by acetolactate synthase I/II/III large subunit: CMC5_064420.
  Itaconate <=> Itaconyl-CoA. ATP + Itaconate + CoA <=> ADP + Orthophosphate + Itaconyl-CoA (R02404, EC 6.2.1.5). Catalysed by succinyl-CoA synthetase alpha subunit: sucD (CMC5_011690); succinyl-CoA synthetase beta subunit: CMC5_011700.

This pathway is C5-Branched dibasic acid metabolism - Chondromyces crocatus.
KEGG pathway ccro00660
Class: Metabolism > Carbohydrate metabolism
